Pathway: Galactose metabolism - Acidaminococcus intestini
KEGG pathway ain00052
Organism: Acidaminococcus intestini (Prokaryotes > Bacteria > other Bacillota > Acidaminococcus)
Derived from the reference map by orthology, which does not show that the pathway is active here.
Class: Metabolism > Carbohydrate metabolism

UDP-Galf biosynthesis, UDP-Glc => UDP-Galf (module M01004, complete in this genome):
Step 1: UDP-glucose <=> UDP-alpha-D-galactose (R00291, EC 5.1.3.2). Catalysed by UDP-glucose 4-epimerase: galE (Acin_1136), galE (Acin_2351), galE (Acin_2436).
Step 2: UDP-alpha-D-galactose <=> UDP-alpha-D-galactofuranose (R00505, EC 5.4.99.9). Catalysed by UDP-galactopyranose mutase: Acin_0989.

Further reactions:
* D-Tagatose 6-phosphate <=> D-Tagatose 1,6-bisphosphate. D-Tagatose 6-phosphate + ATP <=> D-Tagatose 1,6-bisphosphate + ADP (R03236, EC 2.7.1.11). Catalysed by ATP-dependent phosphofructokinase / diphosphate-dependent phosphofructokinase: pfk (Acin_2217).
* D-Glucose 1-phosphate <=> UDP-glucose. UTP + D-Glucose 1-phosphate <=> Diphosphate + UDP-glucose (R00289, EC 2.7.7.9). Catalysed by UTP--glucose-1-phosphate uridylyltransferase: galU (Acin_0485), galU (Acin_0988).

Modules complete in this genome:
* UDP-Galf biosynthesis, UDP-Glc => UDP-Galf (M01004)
